Ribosome - Thauera sp. GDN1
KEGG pathway thag03010
Organism: Thauera sp. GDN1 (Prokaryotes > Bacteria > Betaproteobacteria > Thauera)
Genes are placed on KEGG's reference pathway by orthology. The organism may not use every step.
Only part of this genome's gene assignments is listed here.
Class: Genetic Information Processing > Translation

Genes:
- rplA (CKCBHOJB_00908): large subunit ribosomal protein L1 [K02863]
- rplJ (CKCBHOJB_00909): large subunit ribosomal protein L10 [K02864]
- rplK (CKCBHOJB_00907): large subunit ribosomal protein L11 [K02867]
- rplN (CKCBHOJB_00928): large subunit ribosomal protein L14 [K02874]
- rplO (CKCBHOJB_00937): large subunit ribosomal protein L15 [K02876]
- rplP (CKCBHOJB_00925): large subunit ribosomal protein L16 [K02878]
- rplQ (CKCBHOJB_00945): large subunit ribosomal protein L17 [K02879]
- rplR (CKCBHOJB_00934): large subunit ribosomal protein L18 [K02881]
- rplB (CKCBHOJB_00921): large subunit ribosomal protein L2 [K02886]
- rplT (CKCBHOJB_01324): large subunit ribosomal protein L20 [K02887]
- rplU (CKCBHOJB_02661): large subunit ribosomal protein L21 [K02888]
- rplV (CKCBHOJB_00923): large subunit ribosomal protein L22 [K02890]
- rplW (CKCBHOJB_00920): large subunit ribosomal protein L23 [K02892]
- rplX (CKCBHOJB_00929): large subunit ribosomal protein L24 [K02895]
- rplY (CKCBHOJB_00566): large subunit ribosomal protein L25 [K02897]
- rpmA (CKCBHOJB_02662): large subunit ribosomal protein L27 [K02899]
- rpmB (CKCBHOJB_02878): large subunit ribosomal protein L28 [K02902]
- rpmC (CKCBHOJB_00926): large subunit ribosomal protein L29 [K02904]
- rplC (CKCBHOJB_00918): large subunit ribosomal protein L3 [K02906]
- rpmD (CKCBHOJB_00936): large subunit ribosomal protein L30 [K02907]
- rpmE (CKCBHOJB_01643): large subunit ribosomal protein L31 [K02909]
- rpmF (CKCBHOJB_01849): large subunit ribosomal protein L32 [K02911]
- rpmG (CKCBHOJB_02879): large subunit ribosomal protein L33 [K02913]
- rpmH (CKCBHOJB_03590): large subunit ribosomal protein L34 [K02914]
- rpmI (CKCBHOJB_01323): large subunit ribosomal protein L35 [K02916]
- rpmJ (CKCBHOJB_00940): large subunit ribosomal protein L36 [K02919]
- rplE (CKCBHOJB_00930): large subunit ribosomal protein L5 [K02931]
- rplL (CKCBHOJB_00910): large subunit ribosomal protein L7/L12 [K02935]
- rplI (CKCBHOJB_00532): large subunit ribosomal protein L9 [K02939]
- rpsA (CKCBHOJB_01310): small subunit ribosomal protein S1 [K02945]
- rpsK (CKCBHOJB_00942): small subunit ribosomal protein S11 [K02948]
- rpsL (CKCBHOJB_00913): small subunit ribosomal protein S12 [K02950]
- rpsM (CKCBHOJB_00941): small subunit ribosomal protein S13 [K02952]
- rpsN (CKCBHOJB_00931): small subunit ribosomal protein S14 [K02954]
- rpsO (CKCBHOJB_01390): small subunit ribosomal protein S15 [K02956]
- rpsP (CKCBHOJB_02510): small subunit ribosomal protein S16 [K02959]
- rpsQ (CKCBHOJB_00927): small subunit ribosomal protein S17 [K02961]
- rpsR (CKCBHOJB_00531): small subunit ribosomal protein S18 [K02963]
- rpsS (CKCBHOJB_00922): small subunit ribosomal protein S19 [K02965]
- rpsB (CKCBHOJB_02026): small subunit ribosomal protein S2 [K02967]
- rpsT (CKCBHOJB_02222): small subunit ribosomal protein S20 [K02968]
- rpsU (CKCBHOJB_02948): small subunit ribosomal protein S21 [K02970]
- rpsC (CKCBHOJB_00924): small subunit ribosomal protein S3 [K02982]
- rpsD (CKCBHOJB_00943): small subunit ribosomal protein S4 [K02986]
- rpsE (CKCBHOJB_00935): small subunit ribosomal protein S5 [K02988]
- rpsF (CKCBHOJB_00530): small subunit ribosomal protein S6 [K02990]
- rpsG (CKCBHOJB_00914): small subunit ribosomal protein S7 [K02992]
- rpsH (CKCBHOJB_00932): small subunit ribosomal protein S8 [K02994]
- rpsI (CKCBHOJB_02898): small subunit ribosomal protein S9 [K02996]
